Organism: Rhynchosporium graminicola. Proteins placed by automatic annotation (unreviewed entries).

Sub-pathway: prephenate from chorismate
Step 1 of 1: chorismate mutase (EC 5.4.99.5). Genes: RCO7_04469 (A0A1E1JSQ6)
  chorismate = prephenate [RHEA:13897]

Pathway: prephenate biosynthesis (metabolic intermediate biosynthesis) in Rhynchosporium graminicola.
